L-phenylalanine biosynthesis in Jeotgalicoccus meleagridis

Class: Amino-acid biosynthesis. Proteins placed by automatic annotation (unreviewed entries).

Sub-pathway: phenylpyruvate from prephenate
Step 1 of 1: prephenate dehydratase (EC 4.2.1.51). Genes: pheA (JEODO184_00897, A0A6V7RDL3)
  prephenate + H(+) = 3-phenylpyruvate + CO2 + H2O [RHEA:21648]
